Malonyl-CoA biosynthesis in Paraburkholderia panacisoli

Class: Lipid metabolism. Proteins placed by automatic annotation (unreviewed entries).

Sub-pathway: malonyl-CoA from acetyl-CoA
Step 1 of 1: biotin carboxylase (EC 6.3.4.14). Genes: accC (FVF58_30090, A0A5B0GNR8)
  N(6)-biotinyl-L-lysyl-[protein] + hydrogencarbonate + ATP = N(6)-carboxybiotinyl-L-lysyl-[protein] + ADP + phosphate + H(+) [RHEA:13501]
Step 1 of 1: acetyl-CoA carboxytransferase (EC 2.1.3.15). Genes: accD (FVF58_14265, A0A5B0H8X4), accA (FVF58_01815, A0A5B0HN03)
  N(6)-carboxybiotinyl-L-lysyl-[protein] + acetyl-CoA = N(6)-biotinyl-L-lysyl-[protein] + malonyl-CoA [RHEA:54728]
